# Nutrient uptake > phosphorus assimilation > phosphate homeostasis > E3 ubiquitin ligase (NLA)

Organism: Petunia axillaris
Source: MapMan bin assignment (PLAZA 5.0)

Genes assigned to this bin (2):
- Peaxi162Scf00001g00481
- Peaxi162Scf00210g00018

Identifier: 25.3.3.2
Parent bin: Nutrient uptake > phosphorus assimilation > phosphate homeostasis
